Transport, Inner Membrane in Streptomyces rubrolavendulae
Subsystem of KBase model GCF_001750785.1, a genome-scale metabolic model of Streptomyces rubrolavendulae. It holds 30 reactions and 35 genes.
The model file names no subsystems; reactions are grouped by the subsystem or pathway that their identifiers have in BiGG, VMH, KEGG or MetaCyc, so a group may be only a fragment of its pathway.

1. D-glucosamine transport via PEP:Pyr PTS (rxn05569_c0)
   Phosphoenolpyruvate [cytosol] + GLUM [extracellular space] <-> Pyruvate [cytosol] + D-Glucosamine phosphate [cytosol]
   Genes: A4G23_RS03120

2. D-fructose transport via PEP:Pyr PTS (rxn05560_c0)
   Phosphoenolpyruvate [cytosol] + D-Fructose [extracellular space] <-> Pyruvate [cytosol] + D-fructose-1-phosphate [cytosol]
   Genes: A4G23_RS03120

3. mannitol transport via PEP:Pyr PTS (rxn05617_c0)
   Phosphoenolpyruvate [cytosol] + D-Mannitol [extracellular space] <-> Pyruvate [cytosol] + D-mannitol-1-phosphate [cytosol]
   Genes: A4G23_RS03120

4. maltose transport via PEP:Pyr PTS (rxn05607_c0)
   Phosphoenolpyruvate [cytosol] + Maltose [extracellular space] <-> Pyruvate [cytosol] + maltose-6-phosphate [cytosol]
   Genes: A4G23_RS03120

5. sucrose transport via PEP:Pyr PTS (rxn05655_c0)
   Phosphoenolpyruvate [cytosol] + Sucrose [extracellular space] <-> Pyruvate [cytosol] + 6-Phosphosucrose [cytosol]
   Genes: A4G23_RS03120

6. Galactitol transport via PEP:Pyr PTS (rxn05567_c0)
   Phosphoenolpyruvate [cytosol] + Dulcose [extracellular space] <-> Pyruvate [cytosol] + Galactitol 1-phosphate [cytosol]
   Genes: A4G23_RS03120

7. N-Acetyl-D-glucosamine transport via PEP:Pyr PTS (rxn05485_c0)
   Phosphoenolpyruvate [cytosol] + N-Acetyl-D-glucosamine [extracellular space] <-> Pyruvate [cytosol] + N-Acetyl-D-glucosamine 6-phosphate [cytosol]
   Genes: A4G23_RS09435 and A4G23_RS09430 and A4G23_RS03120

8. arbutin transport via PEP:Pyr PTS (rxn05501_c0)
   Phosphoenolpyruvate [cytosol] + Ursin [extracellular space] <-> Pyruvate [cytosol] + Arbutin-6P [cytosol]
   Genes: A4G23_RS03120

9. D-sorbitol transport via PEP:Pyr PTS (rxn10184_c0)
   Phosphoenolpyruvate [cytosol] + Sorbitol [extracellular space] <-> Pyruvate [cytosol] + Sorbitol 6-phosphate [cytosol]
   Genes: A4G23_RS03120

10. D-mannose transport via PEP:Pyr PTS (rxn05610_c0)
   Phosphoenolpyruvate [cytosol] + D-Mannose [extracellular space] <-> Pyruvate [cytosol] + D-mannose-6-phosphate [cytosol]
   Genes: A4G23_RS03120

11. D-glucose transport via PEP:Pyr PTS (rxn05226_c0)
   D-Glucose [extracellular space] + Phosphoenolpyruvate [cytosol] <-> Pyruvate [cytosol] + D-glucose-6-phosphate [cytosol]
   Genes: A4G23_RS03120

12. trehalose transport via PEP:Pyr PTS (rxn02005_c0)
   Phosphoenolpyruvate [cytosol] + TRHL [extracellular space] <-> Pyruvate [cytosol] + Trehalose 6-phosphate [cytosol]
   Genes: A4G23_RS03120

13. ATP phosphohydrolase (glycerol-3-phosphate-importing) (rxn05158_c0), EC 3.6.3.20, 7.6.2.j
   H2O [cytosol] + ATP [cytosol] + Glycerol-3-phosphate [extracellular space] -> ADP [cytosol] + Phosphate [cytosol] + H+ [cytosol] + Glycerol-3-phosphate [cytosol]
   Genes: A4G23_RS01410 or A4G23_RS23850

14. nonpolar-amino-acid-transporting ATPase (rxn05161_c0), EC 3.6.3.22
   H2O [cytosol] + ATP [cytosol] + L-Leucine [extracellular space] -> ADP [cytosol] + Phosphate [cytosol] + H+ [cytosol] + L-Leucine [cytosol]
   Genes: (A4G23_RS05875 and A4G23_RS04820) or A4G23_RS05895 or A4G23_RS05885 or A4G23_RS05890

15. nonpolar-amino-acid-transporting ATPase (rxn05219_c0), EC 3.6.3.22
   H2O [cytosol] + ATP [cytosol] + L-Methionine [extracellular space] -> ADP [cytosol] + Phosphate [cytosol] + L-Methionine [cytosol] + H+ [cytosol]
   Genes: A4G23_RS03930 and A4G23_RS03925

16. spermidine transport via ABC system (rxn05175_c0), EC 3.6.3.31
   H2O [cytosol] + ATP [cytosol] + Spermidine [extracellular space] -> ADP [cytosol] + Phosphate [cytosol] + H+ [cytosol] + Spermidine [cytosol]
   Genes: A4G23_RS20710 and A4G23_RS20705 and A4G23_RS20700

17. D-methionine transport via ABC system (rxn05183_c0), EC 7.4.2.j
   H2O [cytosol] + ATP [cytosol] + D-Methionine [extracellular space] -> ADP [cytosol] + Phosphate [cytosol] + H+ [cytosol] + D-Methionine [cytosol]
   Genes: A4G23_RS03930 and A4G23_RS03925

18. putrescine transport via ABC system (rxn05163_c0), EC 3.6.3.31
   H2O [cytosol] + ATP [cytosol] + Putrescine [extracellular space] -> ADP [cytosol] + Phosphate [cytosol] + H+ [cytosol] + Putrescine [cytosol]
   Genes: A4G23_RS20710 and A4G23_RS20705 and A4G23_RS20700

19. L-arabinose transport via ABC system (rxn05173_c0)
   H2O [cytosol] + ATP [cytosol] + L-Arabinose [extracellular space] -> ADP [cytosol] + Phosphate [cytosol] + H+ [cytosol] + L-Arabinose [cytosol]
   Genes: (A4G23_RS22860 and A4G23_RS22865) or A4G23_RS02215 or A4G23_RS02220 or A4G23_RS02225

20. ATP phosphohydrolase (disaccharide-importing) (rxn05608_c0), EC 3.6.3.18
   H2O [cytosol] + ATP [cytosol] + Amylotriose [extracellular space] -> ADP [cytosol] + Phosphate [cytosol] + H+ [cytosol] + Amylotriose [cytosol]
   Genes: A4G23_RS02160 and A4G23_RS06865 and A4G23_RS02165 and A4G23_RS02170 and A4G23_RS06860 and A4G23_RS01395 and A4G23_RS06855 and A4G23_RS01405

21. Maltose-ABC transport (rxn05170_c0), EC 3.6.3.18, 3.6.3.19, 3.A.1.1.-
   H2O [cytosol] + ATP [cytosol] + Maltose [extracellular space] -> ADP [cytosol] + Phosphate [cytosol] + H+ [cytosol] + Maltose [cytosol]
   Genes: (A4G23_RS22860 and A4G23_RS22865) or (A4G23_RS02160 and A4G23_RS06865 and A4G23_RS02165 and A4G23_RS02170 and A4G23_RS06860 and A4G23_RS01395 and A4G23_RS06855 and A4G23_RS01405)

22. Glycine betaine transport via ABC system (rxn05181_c0), EC 3.A.1.12.-
   H2O [cytosol] + ATP [cytosol] + BET [extracellular space] -> ADP [cytosol] + Phosphate [cytosol] + H+ [cytosol] + BET [cytosol]
   Genes: (A4G23_RS17270 and A4G23_RS17275) or A4G23_RS15330 or A4G23_RS17270 or A4G23_RS15325

23. nonpolar-amino-acid-transporting ATPase (rxn05165_c0), EC 3.6.3.22
   H2O [cytosol] + ATP [cytosol] + L-Proline [extracellular space] -> ADP [cytosol] + Phosphate [cytosol] + H+ [cytosol] + L-Proline [cytosol]
   Genes: A4G23_RS15330

24. Crotono-betaine ABC transport (rxn05192_c0)
   H2O [cytosol] + ATP [cytosol] + crotonobetaine [extracellular space] -> ADP [cytosol] + Phosphate [cytosol] + H+ [cytosol] + crotonobetaine [cytosol]
   Genes: A4G23_RS17270 and A4G23_RS17275

25. maltohexaose transport via ABC system (rxn10174_c0)
   H2O [cytosol] + ATP [cytosol] + Maltohexaose [extracellular space] -> ADP [cytosol] + Phosphate [cytosol] + H+ [cytosol] + Maltohexaose [cytosol]
   Genes: (A4G23_RS06860 and A4G23_RS02165) or (A4G23_RS02160 and A4G23_RS06855 and A4G23_RS01405) or (A4G23_RS06865 and A4G23_RS02170 and A4G23_RS01395)

26. nonpolar-amino-acid-transporting ATPase (rxn05179_c0), EC 3.6.3.22
   H2O [cytosol] + ATP [cytosol] + L-Isoleucine [extracellular space] -> ADP [cytosol] + Phosphate [cytosol] + H+ [cytosol] + L-Isoleucine [cytosol]
   Genes: (A4G23_RS05875 and A4G23_RS04820) or A4G23_RS05895 or A4G23_RS05885 or A4G23_RS05890

27. nonpolar-amino-acid-transporting ATPase (rxn05168_c0), EC 3.6.3.22
   H2O [cytosol] + ATP [cytosol] + L-Valine [extracellular space] -> ADP [cytosol] + Phosphate [cytosol] + H+ [cytosol] + L-Valine [cytosol]
   Genes: (A4G23_RS05875 and A4G23_RS04820) or A4G23_RS05895 or A4G23_RS05885 or A4G23_RS05890

28. thiamine transport via ABC system (rxn05177_c0), EC 7.6.2.p
   H2O [cytosol] + ATP [cytosol] + Thiamin [extracellular space] -> ADP [cytosol] + Phosphate [cytosol] + H+ [cytosol] + Thiamin [cytosol]
   Genes: A4G23_RS20625 and A4G23_RS20615 and A4G23_RS20620

29. D-Glucose-ABC transport (rxn05147_c0), EC 7.5.2.-
   H2O [cytosol] + ATP [cytosol] + D-Glucose [extracellular space] -> ADP [cytosol] + Phosphate [cytosol] + D-Glucose [cytosol] + H+ [cytosol]
   Genes: A4G23_RS22860 and A4G23_RS22865

30. manganese transport in via proton symport (rxn05618_c0), EC 2.A.55.-.-
   Mn2+ [extracellular space] + H+ [extracellular space] -> Mn2+ [cytosol] + H+ [cytosol]

Genes: A4G23_RS03120, A4G23_RS01410, A4G23_RS23850, A4G23_RS05875, A4G23_RS04820, A4G23_RS05895, A4G23_RS05885, A4G23_RS05890, A4G23_RS03930, A4G23_RS03925, A4G23_RS20710, A4G23_RS20705, A4G23_RS20700, A4G23_RS09435, A4G23_RS09430, A4G23_RS22860, A4G23_RS22865, A4G23_RS02215, A4G23_RS02220, A4G23_RS02225, A4G23_RS02160, A4G23_RS06865, A4G23_RS02165, A4G23_RS02170, A4G23_RS06860, A4G23_RS01395, A4G23_RS06855, A4G23_RS01405, A4G23_RS17270, A4G23_RS17275, A4G23_RS15330, A4G23_RS15325, A4G23_RS20625, A4G23_RS20615, A4G23_RS20620